Organism: Setaria viridis
Source: MapMan bin assignment (PLAZA 5.0)

Catalytic component CNX6 (1):
LOC117840103

Sulfur carrier component CNX7 (1):
LOC117858072

MapMan bin: Coenzyme metabolism > molybdenum cofactor biosynthesis > molybdopterin biosynthesis > molybdopterin synthase complex
Identifier: 7.1.2.2
Parent bin: Coenzyme metabolism > molybdenum cofactor biosynthesis > molybdopterin biosynthesis
Child terms with annotated genes: Coenzyme metabolism > molybdenum cofactor biosynthesis > molybdopterin biosynthesis > molybdopterin synthase complex > catalytic component CNX6 (1); Coenzyme metabolism > molybdenum cofactor biosynthesis > molybdopterin biosynthesis > molybdopterin synthase complex > sulfur carrier component CNX7 (1)
